EMBL GEMs Planomicrobium glaciei CGMCC 1 6846: Glycolysis / Gluconeogenesis
Organism: Planomicrobium glaciei CGMCC 1 6846
18 reactions and 33 genes.
The model file names no subsystems; reactions are grouped by the subsystem or pathway that their identifiers have in BiGG, VMH, KEGG or MetaCyc, so a group may be only a fragment of its pathway.

1. Alcohol dehydrogenase (ethanol, NADP), EC 1.1.1.1, 1.1.1.184, 1.1.1.2
   Ethanol + NADP+ <-> Acetaldehyde + H+ + NADPH  (cytosol)
   Genes: WP_036803061.1 or WP_074510884.1

2. Enolase, EC 4.2.1.11
   D-Glycerate 2-phosphate <-> H2O + Phosphoenolpyruvate  (cytosol)
   Genes: WP_036808193.1

3. Pyruvate kinase, EC 2.7.1.40
   ADP + H+ + Phosphoenolpyruvate -> ATP + Pyruvate  (cytosol)
   Genes: WP_036804784.1

4. Pyruvate dehydrogenase, EC 2.3.1.12
   CoA + NAD+ + Pyruvate -> Acetyl-CoA + CO2 + NADH  (cytosol)
   Genes: (WP_036807083.1 and WP_074510240.1 and WP_074510241.1) or (WP_036807083.1 and WP_036807087.1 and WP_074510240.1 and WP_074510241.1)

5. Phosphoenolpyruvate synthase, EC 2.7.9.2
   ATP + H2O + Pyruvate -> AMP + 2 H+ + Phosphoenolpyruvate + Phosphate  (cytosol)
   Genes: WP_074509737.1 or WP_074511056.1

6. Glycine-cleavage complex, EC 1.8.1.4
   NAD+ + Dihydrolipolprotein -> H+ + NADH + Lipoylprotein  (cytosol)
   Genes: WP_074510240.1

7. Hexokinase (D-glucose:ATP), EC 2.7.1.2
   ATP + D-Glucose -> ADP + D-Glucose 6-phosphate + H+  (cytosol)
   Genes: WP_074509876.1 or WP_074509985.1 or WP_074510058.1 or WP_074511163.1

8. Glucose-6-phosphate isomerase, EC 5.3.1.9
   D-Glucose 6-phosphate <-> D-Fructose 6-phosphate  (cytosol)
   Genes: WP_074511100.1

9. Phosphofructokinase, EC 2.7.1.11
   ATP + D-Fructose 6-phosphate -> ADP + D-Fructose 1,6-bisphosphate + H+  (cytosol)
   Genes: WP_074510639.1

10. Fructose-bisphosphate aldolase, EC 4.1.2.13
   D-Fructose 1,6-bisphosphate <-> Dihydroxyacetone phosphate + Glyceraldehyde 3-phosphate  (cytosol)
   Genes: WP_036803701.1 or WP_036809745.1

11. Triose-phosphate isomerase, EC 5.3.1.1
   Dihydroxyacetone phosphate <-> Glyceraldehyde 3-phosphate  (cytosol)
   Genes: WP_074510150.1

12. Glyceraldehyde-3-phosphate dehydrogenase, EC 1.2.1.59
   Glyceraldehyde 3-phosphate + NAD+ + Phosphate <-> 3-Phospho-D-glyceroyl phosphate + H+ + NADH  (cytosol)
   Genes: WP_074510148.1

13. Glyceraldehyde-3-phosphate dehydrogenase (NAD(P)+) (phosphorylating), EC 1.2.1.59
   3-Phospho-D-glyceroyl phosphate + H+ + NADPH -> Glyceraldehyde 3-phosphate + NADP+ + Phosphate  (cytosol)
   Genes: WP_036804758.1

14. Fructose-bisphosphatase, EC 3.1.3.11
   D-Fructose 1,6-bisphosphate + H2O -> D-Fructose 6-phosphate + Phosphate  (cytosol)
   Genes: WP_074510521.1 or WP_074510749.1

15. Phosphoglycerate mutase, EC 5.4.2.12
   D-Glycerate 2-phosphate <-> 3-Phospho-D-glycerate  (cytosol)
   Genes: WP_074508741.1 or WP_074509170.1 or WP_074510611.1 or WP_074511714.1

16. Glycogen phosphorylase
   Glycogen + Phosphate -> D-Glucose 1-phosphate  (cytosol)
   Genes: WP_074509195.1

17. Glucose-1-phosphate adenylyltransferase, EC 2.7.7.27
   ATP + D-Glucose 1-phosphate + H+ -> ADPglucose + Diphosphate  (cytosol)
   Genes: WP_074509192.1 or WP_074509193.1 or WP_074511133.1

18. Glycogen synthase (ADPGlc), EC 2.4.1.21
   ADPglucose -> ADP + Glycogen + H+  (cytosol)
   Genes: WP_074509194.1 or WP_074509581.1